# Sulfur metabolism - Bordetella pertussis 137
KEGG pathway bpeu00920
Organism: Bordetella pertussis 137 (Prokaryotes > Bacteria > Betaproteobacteria > Bordetella)
Genes are placed on KEGG's reference pathway by orthology. The organism may not use every step.
Class: Metabolism > Energy metabolism

Reactions:
  Sulfate <=> Adenylyl sulfate. ATP + Sulfate <=> Diphosphate + Adenylyl sulfate (R00529, EC 2.7.7.4). Catalysed by sulfate adenylyltransferase subunit 2: cysD (Q425_9070).
  Sulfite <=> Hydrogen sulfide. Hydrogen sulfide + 3 NADP+ + 3 H2O <=> Sulfite + 3 NADPH + 3 H+ (R00858, EC 1.8.1.2). Catalysed by sulfite reductase (NADPH) flavoprotein alpha-component: Q425_26790; sulfite reductase (NADPH) hemoprotein beta-component: cysI (Q425_7050).
  3-(Methylthio)propanoyl-CoA => 3-(Methylthio)acryloyl-CoA. 3-(Methylthio)propanoyl-CoA + Acceptor <=> 3-(Methylthio)acryloyl-CoA + Reduced acceptor (R11130, EC 1.3.99.41). Catalysed by 3-(methylsulfanyl)propanoyl-CoA dehydrogenase: Q425_9000.
  L-Serine => O-Acetyl-L-serine. L-Serine + Acetyl-CoA <=> O-Acetyl-L-serine + CoA (R00586, EC 2.3.1.30). Catalysed by serine O-acetyltransferase: srpH (Q425_15280).
  Thiosulfate => Tetrathionate. 2 Thiosulfate + 2 Ferricytochrome c <=> Tetrathionate + 2 Ferrocytochrome c (R00029, EC 1.8.2.2). Catalysed by thiosulfate dehydrogenase: Q425_17590.
  Thiosulfate => Sulfite. Thiosulfate + Cyanide ion <=> Sulfite + Thiocyanate (R01931, EC 2.8.1.1). Catalysed by thiosulfate/3-mercaptopyruvate sulfurtransferase: Q425_16300.
  L-Homoserine => O-Succinyl-L-homoserine. Succinyl-CoA + L-Homoserine <=> CoA + O-Succinyl-L-homoserine (R01777, EC 2.3.1.46). Catalysed by homoserine O-acetyltransferase/O-succinyltransferase: metX (Q425_500).
  Methanesulfonic acid => Sulfite. Methanesulfonic acid + NADH + H+ + Oxygen <=> Formaldehyde + NAD+ + Sulfite + H2O (R09513, EC 1.14.13.111). Catalysed by toluene monooxygenase electron transfer component: Q425_690.

Other genes on the map:
  sbp (Q425_9020): sulfate-binding protein [K23163]
  cysA (Q425_9050): sulfate transport ATP-binding protein [K02045; EC 7.3.2.3]
  Q425_37730: taurine ABC transporter substrate-binding protein [K15551]
  Q425_37720: ABC transporter permease [K15552]
  Q425_38660: hypothetical protein [K15553]
  Q425_39040: taurine ABC transporter substrate-binding protein [K15553]
  Q425_38640: ABC transporter permease [K15554]
  Q425_39020: ABC transporter permease [K15554]
  Q425_38650: ABC transporter ATP-binding protein [K15555; EC 7.6.2.14]
  Q425_39030: ABC transporter ATP-binding protein [K15555; EC 7.6.2.14]
